TRNA-queuosine biosynthesis in Algicella marina

Class: tRNA modification. Proteins placed by automatic annotation (unreviewed entries).

Member: tRNA-guanosine(34) preQ1 transglycosylase (EC 2.4.2.29). Genes: tgt (GO499_06850, A0A6P1SW86)
  7-aminomethyl-7-carbaguanine + guanosine(34) in tRNA = 7-aminomethyl-7-carbaguanosine(34) in tRNA + guanine [RHEA:24104]
Member: S-adenosylmethionine:tRNA ribosyltransferase-isomerase (EC 2.4.99.17). Genes: queA (GO499_05360, A0A6P1SW29)
  7-aminomethyl-7-carbaguanosine(34) in tRNA + S-adenosyl-L-methionine = epoxyqueuosine(34) in tRNA + adenine + L-methionine + 2 H(+) [RHEA:32155]
